Nicotinate and nicotinamide metabolism - Anopheles stephensi (Asian malaria mosquito)
KEGG pathway aste00760
Organism: Anopheles stephensi (Asian malaria mosquito) (Eukaryotes > Animals > Insects > Diptera)
Projected from a reference pathway through KEGG orthologs, so not all of it need apply to this organism.
Class: Metabolism > Metabolism of cofactors and vitamins

Reactions:
Nicotinate D-ribonucleotide <=> Deamino-NAD+. ATP + Nicotinate D-ribonucleotide <=> Diphosphate + Deamino-NAD+ (R03005, EC 2.7.7.1, 2.7.7.18). Catalysed by nicotinamide mononucleotide adenylyltransferase: Nmnat (118510661).
Deamino-NAD+ => NAD+. ATP + Deamino-NAD+ + L-Glutamine + H2O <=> AMP + Diphosphate + NAD+ + L-Glutamate (R00257, EC 6.3.5.1). Catalysed by NAD+ synthase (glutamine-hydrolysing): Nadsyn (118505287).
Nicotinate D-ribonucleotide <=> Nicotinate. Nicotinate D-ribonucleotide + Diphosphate + ADP + Orthophosphate <=> Nicotinate + 5-Phospho-alpha-D-ribose 1-diphosphate + ATP + H2O + H+ (R01724, EC 6.3.4.21). Catalysed by nicotinate phosphoribosyltransferase: Naprt (118511676).
Nicotinate D-ribonucleotide => Nicotinate D-ribonucleoside. Nicotinate D-ribonucleotide + H2O <=> Nicotinate D-ribonucleoside + Orthophosphate (R03346, EC 3.1.3.5). Catalysed by 5'-nucleotidase: 118510148, Nt5b (118510709); 5'-nucleotidase: 118507050.
Nicotinate D-ribonucleoside <=> Nicotinate. Nicotinate D-ribonucleoside + Orthophosphate <=> Nicotinate + alpha-D-Ribose 1-phosphate + H+ (R02295, EC 2.4.2.1). Catalysed by purine-nucleoside phosphorylase: 118513081, 118513083.
NAD+ => Nicotinamide. NAD+ + H2O <=> Nicotinamide + ADP-ribose (R00102, EC 3.2.2.6). Catalysed by NAD(+) hydrolase SARM1: Sarm (118510338).
Nicotinamide D-ribonucleotide <=> NAD+. ATP + Nicotinamide D-ribonucleotide <=> Diphosphate + NAD+ (R00137, EC 2.7.7.1, 2.7.7.18). Catalysed by nicotinamide mononucleotide adenylyltransferase: Nmnat.
NAD+ => NADP+. ATP + NAD+ <=> ADP + NADP+ (R00104, EC 2.7.1.23). Catalysed by NAD+ kinase: 118507980, Nadk2 (118511571).
NAD+ => Nicotinamide. NAD+ + Histone N6-acetyl-L-lysine + H2O <=> Nicotinamide + Histone-L-lysine + O-Acetyl-ADP-ribose + H+ (R10633, EC 2.3.1.286). Catalysed by NAD-dependent protein deacetylase sirtuin 2: 118504475; NAD-dependent protein deacetylase/lipoamidase sirtuin 4: Sirt4 (118502639); NAD-dependent protein deacetylase sirtuin 6: Sirt6 (118506551).
NAD+ => Nicotinamide. NAD+ + Protein N6-acetyl-L-lysine + H2O <=> Nicotinamide + Protein lysine + O-Acetyl-ADP-ribose + H+ (R10634, EC 2.3.1.286). Catalysed by NAD-dependent protein deacetylase sirtuin 2: 118504475; NAD-dependent protein deacetylase/lipoamidase sirtuin 4: Sirt4; NAD-dependent protein deacetylase sirtuin 6: Sirt6.
NAD+ <=> NADP+. NADPH + NAD+ + H+ <=> NADP+ + NADH + H+ (R13176, EC 7.1.1.1). Catalysed by proton-translocating NAD(P)+ transhydrogenase: 118504757.
Nicotinamide D-ribonucleotide => Nicotinamide-beta-riboside. Nicotinamide D-ribonucleotide + H2O <=> Nicotinamide-beta-riboside + Orthophosphate (R02323, EC 3.1.3.5). Catalysed by 5'-nucleotidase: 118510148, Nt5b; 5'-nucleotidase: 118507050.
Nicotinamide-beta-riboside <=> Nicotinamide. Nicotinamide-beta-riboside + Orthophosphate <=> Nicotinamide + alpha-D-Ribose 1-phosphate (R02294, EC 2.4.2.1). Catalysed by purine-nucleoside phosphorylase: 118513081, 118513083.
